Tricarboxylic acid cycle in Trichinella britovi

Class: Carbohydrate metabolism. Proteins placed by automatic annotation (unreviewed entries).

Sub-pathway: isocitrate from oxaloacetate
Step 2 of 2: aconitate hydratase (EC 4.2.1.3). Genes: aco-2 (T03_2600, A0A0V1D5G5)
  citrate = D-threo-isocitrate [RHEA:10336]

Sub-pathway: succinate from succinyl-CoA (ligase route)
Step 1 of 1: succinate--CoA ligase (ADP-forming) (EC 6.2.1.5). Genes: SUCLA2 (T03_7818, A0A0V1DGU3)
  succinate + ATP + CoA = succinyl-CoA + ADP + phosphate [RHEA:17661]
Step 1 of 1: succinate--CoA ligase (ADP-forming) (EC 6.2.1.5); succinate--CoA ligase (GDP-forming) (EC 6.2.1.4). Genes: Nt5c2 (T03_17040, A0A0V1CCI3)
  succinate + ATP + CoA = succinyl-CoA + ADP + phosphate [RHEA:17661]
  GTP + succinate + CoA = succinyl-CoA + GDP + phosphate [RHEA:22120]

Sub-pathway: fumarate from succinate (eukaryal route)
Step 1 of 1: succinate dehydrogenase (EC 1.3.5.1). Genes: Taf4 (T03_10887, A0A0V1CZ85), sdhb-1 (T03_3890, A0A0V1DCY0)
  a quinone + succinate = fumarate + a quinol [RHEA:40523]

Not placed at a step:
Other members. Genes: Fh (T03_10918, A0A0V1DDM5)
